L-lysine biosynthesis via DAP pathway in Alkalicella caledoniensis

Class: Amino-acid biosynthesis. Proteins placed by automatic annotation (unreviewed entries).

Sub-pathway: (S)-tetrahydrodipicolinate from L-aspartate
Step 1 of 4: aspartate kinase (EC 2.7.2.4). Genes: HYG86_01035 (A0A7G9W443), dapG (HYG86_17695, A0A7G9WDI9)
  L-aspartate + ATP = 4-phospho-L-aspartate + ADP [RHEA:23776]
Step 2 of 4: aspartate-semialdehyde dehydrogenase (EC 1.2.1.11). Genes: asd (HYG86_01025, A0A7G9W441), asd (HYG86_17690, A0A7G9WCR5)
  L-aspartate 4-semialdehyde + phosphate + NADP(+) = 4-phospho-L-aspartate + NADPH + H(+) [RHEA:24284]
Step 3 of 4: 4-hydroxy-tetrahydrodipicolinate synthase (EC 4.3.3.7). Genes: dapA (HYG86_01020, A0A7G9W440), dapA (HYG86_17700, A0A7G9WCR6)
  L-aspartate 4-semialdehyde + pyruvate = (2S,4S)-4-hydroxy-2,3,4,5-tetrahydrodipicolinate + H2O + H(+) [RHEA:34171]
Step 4 of 4: 4-hydroxy-tetrahydrodipicolinate reductase (EC 1.17.1.8). Genes: dapB (HYG86_01015, A0A7G9WD08)
  (S)-2,3,4,5-tetrahydrodipicolinate + NAD(+) + H2O = (2S,4S)-4-hydroxy-2,3,4,5-tetrahydrodipicolinate + NADH + H(+) [RHEA:35323]
  (S)-2,3,4,5-tetrahydrodipicolinate + NADP(+) + H2O = (2S,4S)-4-hydroxy-2,3,4,5-tetrahydrodipicolinate + NADPH + H(+) [RHEA:35331]

Sub-pathway: LL-2,6-diaminopimelate from (S)-tetrahydrodipicolinate (acetylase route)
Step 1 of 3: tetrahydrodipicolinate N-acetyltransferase (EC 2.3.1.89). Genes: dapD (HYG86_01010, A0A7G9W439)
  (S)-2,3,4,5-tetrahydrodipicolinate + acetyl-CoA + H2O = L-2-acetamido-6-oxoheptanedioate + CoA [RHEA:13085]

Sub-pathway: LL-2,6-diaminopimelate from (S)-tetrahydrodipicolinate (aminotransferase route)
Step 1 of 1: LL-diaminopimelate aminotransferase (EC 2.6.1.83). Genes: dapL (HYG86_06870, A0A7G9W757)
  (2S,6S)-2,6-diaminopimelate + 2-oxoglutarate = (S)-2,3,4,5-tetrahydrodipicolinate + L-glutamate + H2O + H(+) [RHEA:23988]

Sub-pathway: DL-2,6-diaminopimelate from LL-2,6-diaminopimelate
Step 1 of 1: diaminopimelate epimerase (EC 5.1.1.7). Genes: dapF (HYG86_01030, A0A7G9W442), dapF (HYG86_06875, A0A7G9W758)
  (2S,6S)-2,6-diaminopimelate = meso-2,6-diaminopimelate [RHEA:15393]

Sub-pathway: L-lysine from DL-2,6-diaminopimelate
Step 1 of 1: diaminopimelate decarboxylase (EC 4.1.1.20). Genes: lysA (HYG86_07560, A0A7G9W7J0)
  meso-2,6-diaminopimelate + H(+) = L-lysine + CO2 [RHEA:15101]
